RNA biosynthesis > RNA polymerase II-dependent transcription > upstream transcription pausing > regulatory protein (BDR)
Olea europaea, MapMan bin assignment (PLAZA 5.0)

Identifier: 15.3.7.1
Parent bin: RNA biosynthesis > RNA polymerase II-dependent transcription > upstream transcription pausing

Genes assigned to this bin (1):
- Oeu014658.2
